Organism: Brassica oleracea
Source: MapMan bin assignment (PLAZA 5.0)

Genes assigned to this bin (2):
- BolC2t07084H
- BolC3t13659H

MapMan bin: Photosynthesis > photophosphorylation > chlororespiration > NADH dehydrogenase-like (NDH) complex > assembly and maintenance > assembly factor (CRR42)
Identifier: 1.1.8.1.6.9
Parent bin: Photosynthesis > photophosphorylation > chlororespiration > NADH dehydrogenase-like (NDH) complex > assembly and maintenance
